Pathway: D-Amino acid metabolism - Escherichia coli BL21(DE3)
KEGG pathway ebl00470
Organism: Escherichia coli BL21(DE3) (Prokaryotes > Bacteria > Enterobacteria > Escherichia)
The steps and any description are KEGG's general ones. This genome's genes are matched to them by orthology.
Class: Metabolism > Metabolism of other amino acids

Reactions
  L-Arginine <=> D-Arginine (R00567, EC 5.1.1.10). Catalysed by amino-acid racemase: ygeA (ECD_02688).
  L-Alanine <=> D-Alanine (R00401, EC 5.1.1.1). Catalysed by alanine racemase: dadX (ECD_01165), alr (ECD_03925).
  D-Alanine => D-Alanyl-D-alanine. ATP + 2 D-Alanine <=> ADP + Orthophosphate + D-Alanyl-D-alanine (R01150, EC 6.3.2.4). Catalysed by D-alanine-D-alanine ligase: ddlB (ECD_00093), ddlA (ECD_00328).
  L-Glutamine <=> D-Glutamine (R00579, EC 5.1.1.10). Catalysed by amino-acid racemase: ygeA.
  D-Glutamine => D-Glutamate. D-Glutamine + H2O <=> D-Glutamate + Ammonia (R01579, EC 3.5.1.2). Catalysed by glutaminase: glsA (ECD_00436), glsB (ECD_01481).
  D-Glutamate => UDP-N-acetylmuramoyl-L-alanyl-D-glutamate. ATP + UDP-N-acetylmuramoyl-L-alanine + D-Glutamate <=> ADP + Orthophosphate + UDP-N-acetylmuramoyl-L-alanyl-D-glutamate (R02783, EC 6.3.2.9). Catalysed by UDP-N-acetylmuramoylalanine--D-glutamate ligase: murD (ECD_00089).
  N-Acetyl-D-glutamate <=> N-Acetyl-L-glutamate (R13097, EC 5.1.1.25). Catalysed by L-Ala-D/L-Glu epimerase / N-acetyl-D-glutamate racemase: ycjG (ECD_01302).
  L-Glutamate <=> D-Glutamate (R00260, EC 5.1.1.3). Catalysed by glutamate racemase: murI (ECD_03852).
  L-Serine <=> D-Serine (R00589, EC 5.1.1.10). Catalysed by amino-acid racemase: ygeA.
  D-Serine <=> Pyruvate. D-Serine <=> Pyruvate + Ammonia (R00221, EC 4.3.1.18). Catalysed by D-serine dehydratase: dsdA (ECD_02276).
  L-Ornithine <=> D-Ornithine (R00672, EC 5.1.1.10). Catalysed by amino-acid racemase: ygeA.
  D-Phenylalanine => Phenylpyruvate. D-Phenylalanine + H2O + Quinone <=> Phenylpyruvate + Ammonia + Hydroquinone (R01374, EC 1.4.5.1). Catalysed by D-amino-acid dehydrogenase: dadA (ECD_01164).
  L-Cysteine <=> D-Cysteine (R00903, EC 5.1.1.10). Catalysed by amino-acid racemase: ygeA.
  LL-2,6-Diaminoheptanedioate <=> meso-2,6-Diaminoheptanedioate (R02735, EC 5.1.1.7). Catalysed by diaminopimelate epimerase: dapF (ECD_03685).
  meso-2,6-Diaminoheptanedioate => L-Lysine. meso-2,6-Diaminoheptanedioate <=> L-Lysine + CO2 (R00451, EC 4.1.1.20). Catalysed by diaminopimelate decarboxylase: lysA (ECD_02686).
  L-Lysine <=> D-Lysine (R00460, EC 5.1.1.10). Catalysed by amino-acid racemase: ygeA.
